Protein homeostasis > ubiquitin-proteasome system > ubiquitin-fold protein conjugation > UFM conjugation > ubiquitin-fold protein (UFM)
Trifolium pratense, MapMan bin assignment (PLAZA 5.0)

Identifier: 19.2.2.6.1
Parent bin: Protein homeostasis > ubiquitin-proteasome system > ubiquitin-fold protein conjugation > UFM conjugation

Genes assigned to this bin (1):
- TPR.G8501
